MapMan bin: RNA biosynthesis > organelle machinery > RNA polymerase activities > plastid-encoded RNA polymerase (PEP) complex > essential co-factor components > component PAP12/TAC7
Species: Marchantia polymorpha
Database: MapMan bin assignment (MapMan store resource 538)
Identifier: 15.6.1.2.2.12
Parent bin: RNA biosynthesis > organelle machinery > RNA polymerase activities > plastid-encoded RNA polymerase (PEP) complex > essential co-factor components

Genes assigned to this bin (1):
- mapoly0073s0014
